Clusters of the STRING functional association network
Organism: Arachis hypogaea
Each line gives the genes, then the name.

Ahy_B08g093914, Ahy_B06g085216, Ahy_A08g039484, Ahy_A08g039481, Ahy_A06g030110 -> Long-chain-alcohol O-fatty-acyltransferase activity, and Polysaccharide biosynthesis protein
A0A444WUB6, Ahy_B09g096248, Ahy_A09g041939, Ahy_B08g093710, Ahy_B06g084617, Ahy_B06g084843, Ahy_B05g077735, Ahy_B05g078772, Ahy_B04g069534, Ahy_B04g071181, Ahy_B04g071504, Ahy_B03g062589, Ahy_B03g067300, Ahy_B03g067301, Ahy_B01g056306, Ahy_A09g044997, Ahy_A09g046027, Ahy_A09g046741, Ahy_A08g039657, Ahy_A06g026820, Ahy_A06g029564, Ahy_A06g029795, Ahy_A05g024524, Ahy_A05g024826, Ahy_A04g018754, Ahy_A04g020621, Ahy_A04g021146, Ahy_A03g015849, Ahy_A03g015851, Ahy_A01g000583 -> Mixed, incl. TMEM14 family, and Pyruvate transport
Ahy_B09g096248, Ahy_B08g093710, Ahy_B06g084617, Ahy_B05g077735, Ahy_B05g078772, Ahy_B04g071504, Ahy_B03g062589, Ahy_B03g067300, Ahy_B03g067301, Ahy_B01g056306, Ahy_A09g044997, Ahy_A09g046027, Ahy_A09g046741, Ahy_A08g039657, Ahy_A06g026820, Ahy_A06g029564, Ahy_A05g024524, Ahy_A05g024826, Ahy_A04g018754, Ahy_A04g020621, Ahy_A03g015849, Ahy_A03g015851, Ahy_A01g000583 -> Mixed, incl. TMEM14 family, and Domain of unknown function DUF4149
Ahy_B09g096248, Ahy_B08g093710, Ahy_B06g084617, Ahy_B04g071504, Ahy_B03g067300, Ahy_B03g067301, Ahy_B01g056306, Ahy_A09g044997, Ahy_A09g046027, Ahy_A09g046741, Ahy_A08g039657, Ahy_A06g026820, Ahy_A06g029564, Ahy_A04g018754, Ahy_A04g020621, Ahy_A03g015849, Ahy_A03g015851, Ahy_A01g000583 -> TMEM14 family, and Domain of unknown function DUF4149
Ahy_B09g096248, Ahy_B04g071504, Ahy_B03g067300, Ahy_B03g067301, Ahy_B01g056306, Ahy_A09g046027, Ahy_A04g018754, Ahy_A04g020621, Ahy_A03g015849, Ahy_A03g015851, Ahy_A01g000583 -> Domain of unknown function DUF4149, and TMEM14 family
Ahy_B04g071504, Ahy_B03g067300, Ahy_B01g056306, Ahy_A09g046027, Ahy_A04g018754, Ahy_A01g000583 -> TMEM14 family, and Domain of unknown function DUF4149
Ahy_B08g093710, Ahy_B06g084617, Ahy_A09g044997, Ahy_A08g039657, Ahy_A06g026820 -> Fatty acid transmembrane transporter activity, and Transcription factor ILR3-like
Ahy_B05g077735, Ahy_B05g078772, Ahy_B03g062589, Ahy_A05g024524, Ahy_A05g024826 -> Mixed, incl. Rubredoxin-like domain
Ahy_A09g041939, Ahy_B04g069534, Ahy_B04g071181, Ahy_A06g029795, Ahy_A04g021146 -> Pyruvate transport
Ahy_B10g100546, Ahy_B10g100547, Ahy_B10g101154, Ahy_B10g101158, Ahy_B10g101456, Ahy_B10g105780, Ahy_B09g096163, Ahy_B09g097905, Ahy_B08g090804, Ahy_B08g093931, Ahy_B08g093988, Ahy_B08g094102, Ahy_B07g087106, Ahy_B06g080908, Ahy_B06g080922, Ahy_B06g081067, Ahy_B05g075478, Ahy_B05g076616, Ahy_B05g076780, Ahy_B05g076783, Ahy_B03g063542, Ahy_B02g057416, Ahy_B02g060694, Ahy_B01g053045, Ahy_B01g054141, Ahy_B01g055446, Ahy_B01g056895, Ahy_A10g047453, Ahy_A10g049957, Ahy_A10g051172, Ahy_A09g044117, Ahy_A09g044962, Ahy_A09g045083, Ahy_A08g038751, Ahy_A08g039406, Ahy_A08g039462, Ahy_A08g040427, Ahy_A07g033221, Ahy_A07g035416, Ahy_A07g035913, Ahy_A06g026205, Ahy_A06g027294, Ahy_A06g027301, Ahy_A05g022098, Ahy_A05g022099, Ahy_A05g022158, Ahy_A05g025738, Ahy_A04g017102, Ahy_A03g012004, Ahy_A01g001125, Ahy_A01g003420, Ahy_A01g003903, Ahy_A01g003902, Ahy_A01g004177, Ahy_A01g004491 -> Glycosyl hydrolase family 100, and GDSL-like Lipase/Acylhydrolase
Ahy_B10g100546, Ahy_B10g100547, Ahy_B10g101154, Ahy_B10g101158, Ahy_B10g101456, Ahy_B09g096163, Ahy_B09g097905, Ahy_B08g090804, Ahy_B08g093931, Ahy_B08g093988, Ahy_B08g094102, Ahy_B06g080908, Ahy_B06g080922, Ahy_B05g076616, Ahy_B05g076780, Ahy_B05g076783, Ahy_B03g063542, Ahy_B02g057416, Ahy_B01g053045, Ahy_B01g054141, Ahy_B01g055446, Ahy_B01g056895, Ahy_A10g049957, Ahy_A10g051172, Ahy_A09g044962, Ahy_A09g045083, Ahy_A08g039406, Ahy_A08g039462, Ahy_A08g040427, Ahy_A07g035416, Ahy_A07g035913, Ahy_A06g026205, Ahy_A06g027294, Ahy_A06g027301, Ahy_A05g022098, Ahy_A05g022099, Ahy_A05g022158, Ahy_A05g025738, Ahy_A04g017102, Ahy_A03g012004, Ahy_A01g001125, Ahy_A01g003420, Ahy_A01g003902, Ahy_A01g004177, Ahy_A01g004491 -> Glycosyl hydrolase family 100, and GDSL-like Lipase/Acylhydrolase
Ahy_B10g100546, Ahy_B10g100547, Ahy_B10g101154, Ahy_B10g101158, Ahy_B09g096163, Ahy_B09g097905, Ahy_B08g090804, Ahy_B08g093931, Ahy_B08g093988, Ahy_B06g080922, Ahy_B05g076616, Ahy_B05g076780, Ahy_B05g076783, Ahy_B03g063542, Ahy_B02g057416, Ahy_B01g053045, Ahy_B01g054141, Ahy_B01g055446, Ahy_A10g049957, Ahy_A10g051172, Ahy_A09g044962, Ahy_A09g045083, Ahy_A08g039406, Ahy_A08g039462, Ahy_A08g040427, Ahy_A07g035416, Ahy_A07g035913, Ahy_A06g027294, Ahy_A06g027301, Ahy_A05g022098, Ahy_A05g022099, Ahy_A05g022158, Ahy_A03g012004, Ahy_A01g001125, Ahy_A01g003420, Ahy_A01g003902, Ahy_A01g004177, Ahy_A01g004491 -> Glycosyl hydrolase family 100, and GDSL-like Lipase/Acylhydrolase
Ahy_B10g100546, Ahy_B10g100547, Ahy_B10g101154, Ahy_B10g101158, Ahy_B09g097905, Ahy_B08g093931, Ahy_B08g093988, Ahy_B06g080922, Ahy_B05g076616, Ahy_B05g076783, Ahy_B03g063542, Ahy_B02g057416, Ahy_B01g053045, Ahy_B01g054141, Ahy_B01g055446, Ahy_A10g049957, Ahy_A09g044962, Ahy_A08g039406, Ahy_A08g039462, Ahy_A07g035416, Ahy_A06g027294, Ahy_A06g027301, Ahy_A05g022098, Ahy_A05g022099, Ahy_A05g022158, Ahy_A03g012004, Ahy_A01g001125, Ahy_A01g003420, Ahy_A01g003902, Ahy_A01g004177, Ahy_A01g004491 -> Glycosyl hydrolase family 100, and GDSL lipase/esterase-like, plant
Ahy_B10g100547, Ahy_B10g101158, Ahy_B09g097905, Ahy_B08g093931, Ahy_B06g080922, Ahy_B05g076616, Ahy_B05g076783, Ahy_B03g063542, Ahy_B02g057416, Ahy_B01g053045, Ahy_B01g055446, Ahy_A10g049957, Ahy_A08g039406, Ahy_A08g039462, Ahy_A07g035416, Ahy_A06g027294, Ahy_A05g022098, Ahy_A05g022099, Ahy_A05g022158, Ahy_A03g012004, Ahy_A01g001125, Ahy_A01g003420, Ahy_A01g004177, Ahy_A01g004491 -> Glycosyl hydrolase family 100, and GDSL-like Lipase/Acylhydrolase
Ahy_B09g097905, Ahy_B08g093931, Ahy_B02g057416, Ahy_B01g055446, Ahy_A10g049957, Ahy_A08g039462, Ahy_A07g035416, Ahy_A05g022098, Ahy_A05g022158, Ahy_A01g001125, Ahy_A01g003420, Ahy_A01g004177, Ahy_A01g004491 -> Mixed, incl. Glycosyl hydrolase family 100, and Chaperonin-like RbcX
Ahy_B08g093931, Ahy_B02g057416, Ahy_A08g039462, Ahy_A01g001125, Ahy_A01g004177, Ahy_A01g004491 -> Glycosyl hydrolase family 100, and Chaperonin-like RbcX
Ahy_B09g097905, Ahy_B01g055446, Ahy_A10g049957, Ahy_A05g022158, Ahy_A01g003420 -> Glycosyl hydrolase family 100, and GDSL-like Lipase/Acylhydrolase
Ahy_B06g080922, Ahy_A08g039406, Ahy_A06g027294, Ahy_A05g022099, Ahy_A03g012004 -> Glycosyl hydrolase family 100, and GDSL lipase/esterase-like, plant
Ahy_B04g072407, Ahy_B02g059967, Ahy_A06g029130, Ahy_A05g023538, Ahy_A01g001529 -> Formin Homology 2 Domain, and Profilin
Ahy_B10g105780, Ahy_B07g087106, Ahy_B06g081067, Ahy_B02g060694, Ahy_A10g047453, Ahy_A09g044117, Ahy_A01g003903 -> Mixed, incl. GDSL lipase/esterase-like, plant
A0A444WU11, Ahy_B10g100436, Ahy_B10g101168, Ahy_B10g101187, Ahy_B10g104381, Ahy_B10g104767, Ahy_B10g105773, Ahy_B09g095531, Ahy_B09g096308, Ahy_B09g098559, Ahy_B09g099417, Ahy_B09g099953, Ahy_B08g091168, Ahy_B08g091458, Ahy_B08g093459, Ahy_B08g093897, Ahy_B07g087566, Ahy_B07g087916, Ahy_B06g080692, Ahy_B06g080931, Ahy_B06g083246, Ahy_B06g084108, Ahy_B06g085984, Ahy_B04g068970, Ahy_B04g073303, Ahy_B04g073295, Ahy_B03g066604, Ahy_B03g066603, Ahy_B01g052869, Ahy_B01g055737, Ahy_B01g056626, Ahy_A10g048516, Ahy_A10g049047, Ahy_A10g049779, Ahy_A10g051008, Ahy_A10g051199, Ahy_A10g051347, Ahy_A09g041385, Ahy_A09g042736, Ahy_A09g044888, Ahy_A08g037488, Ahy_A08g037574, Ahy_A08g039497, Ahy_A07g032195, Ahy_A07g034448, Ahy_A07g034559, Ahy_A06g027310, Ahy_A06g030910, Ahy_A04g017078, Ahy_A04g017080, Ahy_A04g017681, Ahy_A04g020082, Ahy_A03g014934, Ahy_A01g000225, Ahy_A01g000930, Ahy_A01g003411, Ahy_A01g003465, Ahy_A01g003594, Ahy_A01g004413, Ahy_A01g004460 -> Circadian rhythm - plant, and Granulin
A0A444WU11, Ahy_B10g100436, Ahy_B10g101187, Ahy_B10g104381, Ahy_B10g104767, Ahy_B10g105773, Ahy_B09g096308, Ahy_B09g098559, Ahy_B09g099417, Ahy_B09g099953, Ahy_B08g091168, Ahy_B08g091458, Ahy_B08g093459, Ahy_B08g093897, Ahy_B07g087566, Ahy_B06g080692, Ahy_B06g080931, Ahy_B06g083246, Ahy_B06g084108, Ahy_B06g085984, Ahy_B04g068970, Ahy_B04g073303, Ahy_B04g073295, Ahy_B01g052869, Ahy_B01g055737, Ahy_B01g056626, Ahy_A10g048516, Ahy_A10g049047, Ahy_A10g049779, Ahy_A10g051008, Ahy_A10g051199, Ahy_A10g051347, Ahy_A09g041385, Ahy_A09g042736, Ahy_A09g044888, Ahy_A08g037488, Ahy_A08g037574, Ahy_A08g039497, Ahy_A07g032195, Ahy_A07g034448, Ahy_A07g034559, Ahy_A06g027310, Ahy_A06g030910, Ahy_A04g017078, Ahy_A04g017080, Ahy_A04g017681, Ahy_A04g020082, Ahy_A03g014934, Ahy_A01g000225, Ahy_A01g000930, Ahy_A01g003411, Ahy_A01g003465, Ahy_A01g003594, Ahy_A01g004413, Ahy_A01g004460 -> Circadian rhythm - plant, and Granulin
A0A444WU11, Ahy_B10g100436, Ahy_B10g101187, Ahy_B10g104381, Ahy_B10g104767, Ahy_B10g105773, Ahy_B09g096308, Ahy_B09g098559, Ahy_B09g099417, Ahy_B09g099953, Ahy_B08g091168, Ahy_B08g091458, Ahy_B08g093459, Ahy_B08g093897, Ahy_B07g087566, Ahy_B06g080692, Ahy_B06g080931, Ahy_B06g083246, Ahy_B06g084108, Ahy_B06g085984, Ahy_B04g068970, Ahy_B04g073303, Ahy_B04g073295, Ahy_B01g052869, Ahy_B01g055737, Ahy_B01g056626, Ahy_A10g048516, Ahy_A10g049047, Ahy_A10g049779, Ahy_A10g051199, Ahy_A10g051347, Ahy_A09g041385, Ahy_A09g042736, Ahy_A09g044888, Ahy_A08g037574, Ahy_A08g039497, Ahy_A07g032195, Ahy_A07g034559, Ahy_A06g027310, Ahy_A06g030910, Ahy_A04g017080, Ahy_A04g020082, Ahy_A03g014934, Ahy_A01g000225, Ahy_A01g000930, Ahy_A01g003411, Ahy_A01g003465, Ahy_A01g003594, Ahy_A01g004413, Ahy_A01g004460 -> Mixed, incl. Galactose oxidase, central domain, and Granulin
A0A444WU11, Ahy_B10g100436, Ahy_B10g101187, Ahy_B10g104381, Ahy_B10g104767, Ahy_B10g105773, Ahy_B09g096308, Ahy_B09g098559, Ahy_B09g099417, Ahy_B09g099953, Ahy_B08g091168, Ahy_B08g091458, Ahy_B08g093459, Ahy_B08g093897, Ahy_B07g087566, Ahy_B06g080692, Ahy_B06g080931, Ahy_B06g084108, Ahy_B06g085984, Ahy_B04g068970, Ahy_B01g052869, Ahy_B01g055737, Ahy_B01g056626, Ahy_A10g048516, Ahy_A10g049047, Ahy_A10g049779, Ahy_A10g051199, Ahy_A10g051347, Ahy_A09g041385, Ahy_A09g042736, Ahy_A09g044888, Ahy_A08g037574, Ahy_A08g039497, Ahy_A07g032195, Ahy_A07g034559, Ahy_A06g027310, Ahy_A06g030910, Ahy_A04g020082, Ahy_A03g014934, Ahy_A01g000225, Ahy_A01g000930, Ahy_A01g003411, Ahy_A01g003465, Ahy_A01g003594, Ahy_A01g004413 -> Mixed, incl. Galactose oxidase, central domain, and Granulin
A0A444WU11, Ahy_B10g100436, Ahy_B10g101187, Ahy_B10g104381, Ahy_B10g104767, Ahy_B10g105773, Ahy_B09g096308, Ahy_B09g099417, Ahy_B09g099953, Ahy_B08g091168, Ahy_B08g091458, Ahy_B08g093459, Ahy_B07g087566, Ahy_B06g080692, Ahy_B06g080931, Ahy_B06g084108, Ahy_B06g085984, Ahy_B01g052869, Ahy_B01g055737, Ahy_B01g056626, Ahy_A10g048516, Ahy_A10g049047, Ahy_A10g049779, Ahy_A10g051199, Ahy_A10g051347, Ahy_A09g041385, Ahy_A09g042736, Ahy_A09g044888, Ahy_A08g037574, Ahy_A07g032195, Ahy_A07g034559, Ahy_A06g027310, Ahy_A06g030910, Ahy_A04g020082, Ahy_A01g000225, Ahy_A01g000930, Ahy_A01g003411, Ahy_A01g003465, Ahy_A01g003594, Ahy_A01g004413 -> Mixed, incl. Granulin, and Galactose oxidase, central domain
A0A444WU11, Ahy_B10g100436, Ahy_B10g101187, Ahy_B10g104381, Ahy_B10g104767, Ahy_B10g105773, Ahy_B09g099417, Ahy_B09g099953, Ahy_B08g091168, Ahy_B08g091458, Ahy_B08g093459, Ahy_B07g087566, Ahy_B06g080692, Ahy_B06g084108, Ahy_B06g085984, Ahy_B01g052869, Ahy_B01g055737, Ahy_B01g056626, Ahy_A10g048516, Ahy_A10g049047, Ahy_A10g049779, Ahy_A10g051199, Ahy_A10g051347, Ahy_A09g041385, Ahy_A08g037574, Ahy_A07g032195, Ahy_A07g034559, Ahy_A06g030910, Ahy_A04g020082, Ahy_A01g000225, Ahy_A01g000930, Ahy_A01g003411, Ahy_A01g003465, Ahy_A01g003594, Ahy_A01g004413 -> Mixed, incl. Granulin, and Casein Kinase 2, subunit alpha
A0A444WU11, Ahy_B10g100436, Ahy_B10g101187, Ahy_B10g104381, Ahy_B10g104767, Ahy_B09g099417, Ahy_B09g099953, Ahy_B08g091168, Ahy_B08g091458, Ahy_B08g093459, Ahy_B07g087566, Ahy_B06g080692, Ahy_B06g084108, Ahy_B06g085984, Ahy_B01g052869, Ahy_B01g056626, Ahy_A10g048516, Ahy_A10g049047, Ahy_A10g049779, Ahy_A10g051199, Ahy_A09g041385, Ahy_A08g037574, Ahy_A07g032195, Ahy_A07g034559, Ahy_A06g030910, Ahy_A04g020082, Ahy_A01g003411, Ahy_A01g003465, Ahy_A01g003594, Ahy_A01g004413 -> Mixed, incl. Granulin, and Casein Kinase 2, subunit alpha
Ahy_B10g101187, Ahy_B10g104381, Ahy_B10g104767, Ahy_B09g099417, Ahy_B09g099953, Ahy_B08g091168, Ahy_B08g091458, Ahy_B08g093459, Ahy_B07g087566, Ahy_B06g080692, Ahy_B06g084108, Ahy_B06g085984, Ahy_B01g052869, Ahy_A10g048516, Ahy_A10g049047, Ahy_A10g051199, Ahy_A08g037574, Ahy_A07g032195, Ahy_A07g034559, Ahy_A06g030910, Ahy_A04g020082, Ahy_A01g003411, Ahy_A01g003465, Ahy_A01g003594, Ahy_A01g004413 -> Mixed, incl. Granulin, and Casein Kinase 2, subunit alpha
Ahy_B10g101187, Ahy_B10g104381, Ahy_B10g104767, Ahy_B09g099417, Ahy_B09g099953, Ahy_B08g091168, Ahy_B08g091458, Ahy_B07g087566, Ahy_B06g080692, Ahy_B06g084108, Ahy_B06g085984, Ahy_B01g052869, Ahy_A10g048516, Ahy_A10g051199, Ahy_A08g037574, Ahy_A07g032195, Ahy_A07g034559, Ahy_A06g030910, Ahy_A04g020082, Ahy_A01g003594 -> Mixed, incl. Granulin, and YggU-like superfamily
Ahy_B10g101187, Ahy_B09g099417, Ahy_B09g099953, Ahy_B07g087566, Ahy_B06g080692, Ahy_B06g084108, Ahy_B06g085984, Ahy_B01g052869, Ahy_A10g051199, Ahy_A08g037574, Ahy_A07g032195, Ahy_A07g034559, Ahy_A06g030910, Ahy_A04g020082, Ahy_A01g003594 -> Granulin, and Fumarate transport
Ahy_B10g101187, Ahy_B09g099417, Ahy_B06g080692, Ahy_B01g052869, Ahy_A10g051199, Ahy_A08g037574, Ahy_A07g034559, Ahy_A06g030910, Ahy_A04g020082, Ahy_A01g003594 -> Granulin, and YggU-like superfamily
Ahy_B09g099417, Ahy_B06g080692, Ahy_B01g052869, Ahy_A07g034559, Ahy_A04g020082 -> Mixed, incl. YggU-like superfamily, and Granulin
A0A444WUS6, Ahy_B09g096232, Ahy_B09g098864, Ahy_B08g090915, Ahy_B08g093298, Ahy_B07g086389, Ahy_B06g079858, Ahy_B06g080879, Ahy_B06g080847, Ahy_B06g085854, Ahy_B05g079062, Ahy_B04g072265, Ahy_B03g063120, Ahy_B03g063631, Ahy_B03g065391, Ahy_B03g066600, Ahy_B03g068061, Ahy_B03g068686, Ahy_B02g059712, Ahy_B02g061501, Ahy_B02g061565, Ahy_B01g052230, Ahy_B01g056330, Ahy_A10g047037, Ahy_A10g051186, Ahy_A09g041401, Ahy_A09g045024, Ahy_A08g037584, Ahy_A08g038762, Ahy_A07g031413, Ahy_A07g033407, Ahy_A07g034575, Ahy_A07g035071, Ahy_A07g036541, Ahy_A06g027243, Ahy_A06g027269, Ahy_A06g028416, Ahy_A06g029142, Ahy_A06g029866, Ahy_A06g029878, Ahy_A06g030762, Ahy_A05g022749, Ahy_A05g025385, Ahy_A05g025759, Ahy_A05g025841, Ahy_A04g018839, Ahy_A03g011442, Ahy_A03g011446, Ahy_A03g013557, Ahy_A03g013804, Ahy_A03g015040, Ahy_A03g015119, Ahy_A03g016324, Ahy_A02g006469, Ahy_A01g000561, Ahy_A01g001703 -> Peptidase C1A, and Saposin-like type B, region 1
A0A444WUS6, Ahy_B09g096232, Ahy_B09g098864, Ahy_B08g093298, Ahy_B07g086389, Ahy_B06g079858, Ahy_B06g080879, Ahy_B06g080847, Ahy_B05g079062, Ahy_B04g072265, Ahy_B03g063120, Ahy_B03g065391, Ahy_B03g066600, Ahy_B03g068061, Ahy_B03g068686, Ahy_B02g059712, Ahy_B02g061501, Ahy_B02g061565, Ahy_B01g056330, Ahy_A10g047037, Ahy_A10g051186, Ahy_A09g041401, Ahy_A09g045024, Ahy_A08g037584, Ahy_A08g038762, Ahy_A07g031413, Ahy_A07g033407, Ahy_A07g034575, Ahy_A07g035071, Ahy_A07g036541, Ahy_A06g027243, Ahy_A06g027269, Ahy_A06g028416, Ahy_A06g029142, Ahy_A06g029866, Ahy_A06g029878, Ahy_A06g030762, Ahy_A05g022749, Ahy_A05g025385, Ahy_A05g025759, Ahy_A05g025841, Ahy_A04g018839, Ahy_A03g011442, Ahy_A03g011446, Ahy_A03g013557, Ahy_A03g013804, Ahy_A03g015040, Ahy_A03g016324, Ahy_A02g006469, Ahy_A01g000561, Ahy_A01g001703 -> Peptidase C1A, and Saposin-like type B, region 1
A0A444WUS6, Ahy_B09g096232, Ahy_B09g098864, Ahy_B08g093298, Ahy_B07g086389, Ahy_B06g079858, Ahy_B06g080879, Ahy_B06g080847, Ahy_B05g079062, Ahy_B04g072265, Ahy_B03g063120, Ahy_B03g065391, Ahy_B03g068061, Ahy_B03g068686, Ahy_B02g059712, Ahy_B02g061501, Ahy_B02g061565, Ahy_B01g056330, Ahy_A10g047037, Ahy_A10g051186, Ahy_A09g041401, Ahy_A09g045024, Ahy_A08g037584, Ahy_A08g038762, Ahy_A07g031413, Ahy_A07g033407, Ahy_A07g034575, Ahy_A07g035071, Ahy_A07g036541, Ahy_A06g027243, Ahy_A06g027269, Ahy_A06g028416, Ahy_A05g022749, Ahy_A05g025385, Ahy_A05g025759, Ahy_A05g025841, Ahy_A04g018839, Ahy_A03g011442, Ahy_A03g011446, Ahy_A03g013804, Ahy_A03g015040, Ahy_A03g016324, Ahy_A02g006469, Ahy_A01g000561, Ahy_A01g001703 -> Peptidase C1A, and Saposin-like type B, region 1
A0A444WUS6, Ahy_B09g096232, Ahy_B09g098864, Ahy_B08g093298, Ahy_B07g086389, Ahy_B06g079858, Ahy_B06g080879, Ahy_B06g080847, Ahy_B05g079062, Ahy_B04g072265, Ahy_B03g063120, Ahy_B03g065391, Ahy_B03g068061, Ahy_B02g059712, Ahy_B02g061501, Ahy_B02g061565, Ahy_A10g047037, Ahy_A10g051186, Ahy_A09g041401, Ahy_A09g045024, Ahy_A08g037584, Ahy_A08g038762, Ahy_A07g033407, Ahy_A07g034575, Ahy_A07g035071, Ahy_A07g036541, Ahy_A06g027243, Ahy_A06g027269, Ahy_A06g028416, Ahy_A05g025385, Ahy_A05g025759, Ahy_A05g025841, Ahy_A04g018839, Ahy_A03g011442, Ahy_A03g011446, Ahy_A03g013804, Ahy_A03g015040, Ahy_A03g016324, Ahy_A02g006469, Ahy_A01g001703 -> Peptidase C1A, and Saposin-like type B, region 1
A0A444WUS6, Ahy_B09g098864, Ahy_B08g093298, Ahy_B07g086389, Ahy_B06g079858, Ahy_B06g080879, Ahy_B06g080847, Ahy_B05g079062, Ahy_B04g072265, Ahy_B03g063120, Ahy_B03g065391, Ahy_B03g068061, Ahy_B02g059712, Ahy_B02g061501, Ahy_B02g061565, Ahy_A10g047037, Ahy_A10g051186, Ahy_A09g041401, Ahy_A09g045024, Ahy_A08g037584, Ahy_A07g033407, Ahy_A07g034575, Ahy_A07g035071, Ahy_A07g036541, Ahy_A06g027243, Ahy_A06g027269, Ahy_A06g028416, Ahy_A05g025385, Ahy_A05g025759, Ahy_A04g018839, Ahy_A03g011442, Ahy_A03g011446, Ahy_A03g015040, Ahy_A03g016324, Ahy_A02g006469 -> Peptidase C1A, and Saposin-like type B, region 1
A0A444WUS6, Ahy_B09g098864, Ahy_B08g093298, Ahy_B07g086389, Ahy_B06g079858, Ahy_B06g080847, Ahy_B04g072265, Ahy_B03g063120, Ahy_B03g068061, Ahy_B02g059712, Ahy_B02g061501, Ahy_B02g061565, Ahy_A10g047037, Ahy_A10g051186, Ahy_A09g041401, Ahy_A09g045024, Ahy_A08g037584, Ahy_A07g033407, Ahy_A07g034575, Ahy_A07g035071, Ahy_A07g036541, Ahy_A06g027243, Ahy_A06g028416, Ahy_A05g025385, Ahy_A05g025759, Ahy_A04g018839, Ahy_A03g011442, Ahy_A03g011446, Ahy_A03g016324, Ahy_A02g006469 -> Peptidase C1A, and Saposin-like type B, region 1
Ahy_B09g098864, Ahy_B08g093298, Ahy_B07g086389, Ahy_B06g079858, Ahy_B06g080847, Ahy_B04g072265, Ahy_B03g068061, Ahy_B02g059712, Ahy_B02g061501, Ahy_B02g061565, Ahy_A10g047037, Ahy_A10g051186, Ahy_A09g041401, Ahy_A08g037584, Ahy_A07g033407, Ahy_A07g034575, Ahy_A07g035071, Ahy_A06g027243, Ahy_A06g028416, Ahy_A05g025385, Ahy_A04g018839, Ahy_A03g011442, Ahy_A03g011446, Ahy_A03g016324, Ahy_A02g006469 -> Peptidase C1A, and Saposin-like type B, region 1
Ahy_B09g098864, Ahy_B07g086389, Ahy_B06g079858, Ahy_B06g080847, Ahy_B04g072265, Ahy_B03g068061, Ahy_B02g059712, Ahy_B02g061501, Ahy_A10g051186, Ahy_A09g041401, Ahy_A08g037584, Ahy_A07g034575, Ahy_A07g035071, Ahy_A06g027243, Ahy_A05g025385, Ahy_A04g018839, Ahy_A03g011442, Ahy_A03g011446, Ahy_A03g016324, Ahy_A02g006469 -> Peptidase C1A, and Saposin-like type B, region 1
